# Ascorbate Metabolism (SMP0384628, PW392947)

Organism: Bacteroides graminisolvens DSM 19988 = JCM 15093
Category: Metabolite Pathway / Metabolic
Propagated by homology from SMP0000814

## Summary
E. coli is able to utilize L-ascorbate (vitamin C) as the sole source of carbon under anaerobic and aerobic conditions. Ascorbic acid in the cytoplasm is processed through a spontaneous reaction with a hydrogen ion and hydrogen peroxide, producing water, dehydroascorbic acid and ascorbic acid. Dehydroascorbic acid reacts with water spontaneously producing an isomer, dehydroascorbate (bicyclic form). The compound then loses a hydrogen ion resulting in a 2,3-Diketo-L-gulonate which is then reduced through a NADH dependent 2,3 diketo-L-gulonate reductase, releasing a NAD and 3-Dehydro-L-gulonate. 3-Dehydro-L-gulonate is phosphorylated through an ATP mediated L-xylulose/3-keto-L-gulonate kinase resulting in an ADP, hydrogen ion and a 3-Keto-L-gulonate 6 phosphate. L-ascorbate can also be imported and converted to L-ascorbate-6-phosphate by the L-ascorbate PTS transporter. L-ascorbate-6-phosphate reacts with a probable L-ascorbate-6-phosphate lactonase ulaG, resulting in a 3-keto-L-gulonate 6-phosphate. The compound 3-keto-L-gulonate 6-phosphate can then be processed aerobically or anaerobically. Aerobic: 3-keto-L-gulonate 6-phosphate is decarboxylated by a 3-keto-L-gulonate-6-phosphate decarboxylase ulaD, releasing carbon dioxide and L-xylulose-5-phosphate, which is then changed into an isomer by L-ribulose-5-phosphate 3-epimerase ulaE, resulting in L-ribulose 5-phosphate. The product also changes into a different isomer through a L-ribulose-5-phosphate 4-epimerase ulaF resulting in Xylulose 5-phosphate, which is finally used as part of the pentose phosphate pathway. Anaerobic: 3-keto-L-gulonate 6-phosphate is decarboxylated by 3-keto-L-gulonate 6-phosphate decarboxylase sgbH, releasing carbon dioxide and L-xylulose-5-phosphate, which is changed into an isomer by predicted L-xylulose 5-phosphate 3-epimerase, resulting in L-ribulose 5-phosphate. The product again changes into a different isomer through a L-ribulose-5-phosphate 4-epimerase resulting in Xylulose 5-phosphate. Xylulose 5-phosphate then continues as part of the pentose phosphate pathway. Expression of the ula regulon is regulated by the L-ascorbate 6-phosphate-binding repressor UlaR and by cAMP-CRP. Under aerobic conditions, metabolism of L-ascorbate is hindered by the special reactivity and toxicity of this compound in the presence of oxygen.

## Reactions among these elements
1. Hydrogen peroxide + Hydrogen Ion + 2 Ascorbic acid => Dehydroascorbic acid + Ascorbic acid + 2 Water
2. Dehydroascorbic acid => 2,3-Diketo-L-gulonate + Hydrogen Ion
3. Dehydroascorbic acid + Water => dehydroascorbate (bicyclic form)
4. dehydroascorbate (bicyclic form) => Hydrogen Ion + 2,3-Diketo-L-gulonate
5.  L-ribulose 5-phosphate => Xylulose 5-phosphate; catalysed by L-ribulose-5-phosphate 4-epimerase

## Proteins
Xylulose kinase; ATP-dependent DNA helicase recQ; Orotidine 5'-phosphate decarboxylase; L-ribulose-5-phosphate 4-epimerase; Mannonate dehydratase; Aspartokinase

## Genes in the diagram
JCM15093_2314, JCM15093_2480, JCM15093_1691, pyrF, JCM15093_2113, JCM15093_3491, uxuA, JCM15093_2857, JCM15093_1303, JCM15093_1290, JCM15093_2052

## Compounds and other labels in the diagram
2,3-Diketo-L-gulonate; 3-Dehydro-L-gulonate; 3-keto-L-gulonate 6-phosphate; Adenosine diphosphate; Adenosine triphosphate; Ascorbic acid; Carbon dioxide; dehydroascorbate (bicyclic form); Dehydroascorbic acid; Hydrogen Ion; Hydrogen peroxide; L-ascorbate 6-phosphate;  L-ribulose 5-phosphate; L-xylulose -5-phosphate; NAD; NADH; Phosphate; Protein; Water; Xylulose 5-phosphate